Organism: Zea mays Ms71
Source: MaizeGDB_E2P2_Ms71 E2P2 pathway table (computationally predicted pathway/genome database)

Reaction steps:
1. L-alanine + 2-oxoglutarate <=> pyruvate + L-glutamate (EC 2.6.1.2)
   enzyme: alanine transaminase, encoded by Zm00035ab028930, Zm00035ab112300, Zm00035ab121560, Zm00035ab230960, Zm00035ab230970, Zm00035ab309800, Zm00035ab326500, Zm00035ab340720, Zm00035ab378260

Genes (9): Zm00035ab028930, Zm00035ab112300, Zm00035ab121560, Zm00035ab230960, Zm00035ab230970, Zm00035ab309800, Zm00035ab326500, Zm00035ab340720, Zm00035ab378260

The pathway described above is: L-alanine degradation III

Identifier: ALANINE-DEG3-PWY
Pathway class: L-alanine Degradation
Evidence in the reference record: computational, experimental
References: PMID 19396236

Summary (from the reference record of this pathway):
Not much was known about alanine metabolism in plants until fairly recently. It has been shown that alanine is produced in large amounts and becomes one of the most abundant amino acids in plant roots under hypoxic conditions, and that alanine concentration decreases after the plants were returned to normal oxygen conditions. It is hypothesized that during hypoxia, alanine production maybe an effective mechanism used by plants to conserve nitrogen and carbon atoms that otherwise would be lost by anaerobic fermentation. Upon return to normal oxygen conditions, alanine degradation releases the stored nitrogen and carbon pools. alanine:oxoglutarate aminotransferase (AOAT) catalyzes a reversible reaction that is involved in both biosynthesis and degradation of alanine. The Arabidopsis genome has a gene family of four AOAT genes. Two of them, AOAT1 and AOAT2 (GGAT1 and GGAT2, respectively) were shown, by in vitro assay using recombinant proteins, have four aminotransferase activities, namely glutamate:glyoxylate aminotransferase, alanine:glyoxylate aminotransferase, glutamate:pyruvate aminotransferase and AOAT. The two recombinant proteins exhibited very similar Km values towards amino acid substrates glutamate and alanine, as well as the oxoacid substrates glyoxylate, pyruvate and 2-oxoglutarate. Among the four enzyme activities, glutamate:glyoxylate aminotransferase and alanine:glyoxylate aminotransferase activities were most drastically reduced in the AOAT1 knock-out plants indicating AOAT1 is primarily involved in photorespiration. In agreement with this, the enzyme is located in peroxisomes. AOAT3 (AlaAT2) is predicted located in the mitochondrion. AOAT4 (AlaAT1) is located in the cytosol. Expression of these genes is induced under hypoxic conditions. Comparison of the AOAT4 knock-out mutants with wild type plants for alanine concentration changes over hypoxic stress and the subsequent recovery indicated that AOAT4 is primarily involved in alanine breakdown during recovery from low oxygen stress. Alanine biosynthesis under hypoxia does not require AOAT4 activity. The in vivo role of AOAT2 and AOAT3 is not clear.
